A KEGG organism pathway
Organism: Kitasatospora hibisci (Prokaryotes > Bacteria > Actinomycetota > Kitasatospora)
Genes are placed on KEGG's reference pathway by orthology. The organism may not use every step.
Only part of this genome's gene assignments is listed here.

Genes
- ACF9IK_13760: DNA-3-methyladenine glycosylase I [K01246; EC 3.2.2.20]
- ligA (ACF9IK_12405): DNA ligase (NAD+) [K01972; EC 6.5.1.2]
- polA (ACF9IK_26605): DNA polymerase I [K02335; EC 2.7.7.7]
- mug (ACF9IK_21155): double-stranded uracil-DNA glycosylase [K03649; EC 3.2.2.28]
- ACF9IK_30945: Fpg/Nei family DNA glycosylase [K10563; EC 3.2.2.23, 4.2.99.18]
- nth (ACF9IK_19120): endonuclease III [K10773; EC 3.2.2.-, 4.2.99.18]

This pathway is Base excision repair - Kitasatospora hibisci.
KEGG pathway knb03410
Class: Genetic Information Processing > Replication and repair

Base excision repair (BER) is the predominant DNA damage repair pathway for the processing of small base lesions, derived from oxidation and alkylation damages. BER is normally defined as DNA repair initiated by lesion-specific DNA glycosylases and completed by either of the two sub-pathways: short-patch BER where only one nucleotide is replaced and long-patch BER where 2-13 nucleotides are replaced. Each sub-pathway of BER relies on the formation of protein complexes that assemble at the site of the DNA lesion and facilitate repair in a coordinated fashion. This process of complex formation appears to provide an increase in specificity and efficiency to the BER pathway, thereby facilitating the maintenance of genome integrity by preventing the accumulation of highly toxic repair intermediates.
